EMBL GEMs Desulfovibrio desulfuricans ND132: Transport, Outer Membrane Porin
Organism: Desulfovibrio desulfuricans ND132
57 reactions and 6 genes.
The model file names no subsystems; reactions are grouped by the subsystem or pathway that their identifiers have in BiGG, VMH, KEGG or MetaCyc, so a group may be only a fragment of its pathway.

1. LalaDgluMdap (tripeptide) transport via diffusion (extracellular to periplasm)
   L-alanine-D-glutamate-meso-2,6-diaminoheptanedioate [extracellular space] <-> L-alanine-D-glutamate-meso-2,6-diaminoheptanedioate [periplasm]

2. LalaDgluMdapDala (pentapeptide) transport via diffusion (extracellular to periplasm)
   L-alanine-D-glutamate-meso-2,6-diaminoheptanedioate-D-alanine [extracellular space] <-> L-alanine-D-glutamate-meso-2,6-diaminoheptanedioate-D-alanine [periplasm]

3. Acetate transport via diffusion (extracellular to periplasm)
   Acetate [extracellular space] <-> Acetate [periplasm]
   Genes: WP_014320777.1 or WP_014322383.1

4. GlcNAc-anhMurNAc transport via diffusion (extracellular to periplasm)
   N-Acetyl-D-glucosamine(anhydrous)N-Acetylmuramic acid [extracellular space] <-> N-Acetyl-D-glucosamine(anhydrous)N-Acetylmuramic acid [periplasm]

5. Arsenite transport via diffusion (extracellular to periplasm)
   Arsenite [extracellular space] <-> Arsenite [periplasm]

6. L-aspartate transport via diffusion (extracellular to periplasm)
   L-Aspartate [extracellular space] <-> L-Aspartate [periplasm]

7. Butyrate transport via diffusion (extracellular to periplasm)
   Butyrate (n-C4:0) [extracellular space] <-> Butyrate (n-C4:0) [periplasm]
   Genes: WP_014320777.1 or WP_014322383.1

8. Calcium (Ca+2) transport via diffusion (extracellular to periplasm), EC 3.6.3.8
   Calcium [extracellular space] <-> Calcium [periplasm]
   Genes: WP_014320777.1 or WP_014322383.1

9. Cadmium (Cd+2) transport via diffusion (extracellular to periplasm)
   Cadmium [extracellular space] <-> Cadmium [periplasm]
   Genes: WP_014320777.1 or WP_014322383.1

10. Chitobiose transport via diffusion (extracellular to periplasm)
   N,N'-diacetylchitobiose [extracellular space] <-> N,N'-diacetylchitobiose [periplasm]

11. Chloride (Cl-1) transport via diffusion (extracellular to periplasm)
   Chloride [extracellular space] <-> Chloride [periplasm]
   Genes: WP_014320777.1 or WP_014322383.1

12. CO2 transport via diffusion (extracellular to periplasm)
   CO2 [extracellular space] <-> CO2 [periplasm]
   Genes: WP_014320777.1 or WP_014322383.1

13. Cobalt (Co+2) transport via diffusion (extracellular to periplasm)
   Co2+ [extracellular space] <-> Co2+ [periplasm]
   Genes: WP_014320777.1 or WP_014322383.1

14. Copper (Cu+2) transport via diffusion (extracellular to periplasm)
   Cu2+ [extracellular space] <-> Cu2+ [periplasm]
   Genes: WP_014320777.1 or WP_014322383.1

15. D-arabinose transport via diffusion (extracellular to periplasm)
   D Arabinose [extracellular space] <-> D Arabinose [periplasm]
   Genes: WP_014323338.1

16. Decanoate transport via diffusion (extracellular to periplasm)
   Decanoate (n-C10:0) [extracellular space] <-> Decanoate (n-C10:0) [periplasm]

17. Ethanol transport via diffusion (extracellular to periplasm)
   Ethanol [extracellular space] <-> Ethanol [periplasm]
   Genes: WP_014320777.1 or WP_014322383.1

18. Iron (II) transport via diffusion (extracellular to periplasm)
   Fe2+ [extracellular space] <-> Fe2+ [periplasm]
   Genes: WP_014320777.1 or WP_014322383.1

19. Formate transport via diffusion (extracellular to periplasm)
   Formate [extracellular space] <-> Formate [periplasm]
   Genes: WP_014320777.1 or WP_014322383.1

20. Glucose transport via diffusion (extracellular to periplasm)
   D-Glucose [extracellular space] <-> D-Glucose [periplasm]

21. D-glucuronat transport via diffusion (extracellular to periplasm)
   D-Glucuronate [extracellular space] <-> D-Glucuronate [periplasm]
   Genes: WP_014320777.1 or WP_014322383.1

22. Glycerol transport via diffusion (extracellular to periplasm)
   Glycerol [extracellular space] <-> Glycerol [periplasm]
   Genes: WP_014320777.1 or WP_014322383.1

23. Glycine transport via diffusion (extracellular to periplasm)
   Glycine [extracellular space] <-> Glycine [periplasm]

24. H2O transport via diffusion (extracellular to periplasm)
   H2O [extracellular space] <-> H2O [periplasm]
   Genes: WP_014320777.1 or WP_014322383.1 or WP_014323223.1 or WP_014324085.1 (can also be spontaneous)

25. H2s transport via diffusion (extracellular to periplasm)
   Hydrogen sulfide [extracellular space] <-> Hydrogen sulfide [periplasm]

26. Hydrogen transport via diffusion (extracellular to periplasm)
   H2 [extracellular space] <-> H2 [periplasm]
   Genes: WP_014320777.1 or WP_014322383.1

27. L-histidine transport via diffusion (extracellular to periplasm)
   L-Histidine [extracellular space] <-> L-Histidine [periplasm]

28. Proton transport via diffusion (extracellular to periplasm)
   H+ [extracellular space] <-> H+ [periplasm]
   Genes: WP_014320777.1 or WP_014322383.1

29. Hypoxanthine transport via diffusion (extracellular to periplasm)
   Hypoxanthine [extracellular space] <-> Hypoxanthine [periplasm]
   Genes: WP_014320777.1 or WP_014322383.1

30. L-isoleucine transport via diffusion (extracellular to periplasm)
   L-Isoleucine [extracellular space] <-> L-Isoleucine [periplasm]
   Genes: WP_014320777.1 or WP_014322383.1

31. Potassium transport via diffusion (extracellular to periplasm)
   Potassium [extracellular space] <-> Potassium [periplasm]
   Genes: WP_014320777.1 or WP_014322383.1

32. L-leucine transport via diffusion (extracellular to periplasm)
   L-Leucine [extracellular space] <-> L-Leucine [periplasm]
   Genes: WP_014320777.1 or WP_014322383.1

33. L-lysine transport via diffusion (extracellular to periplasm)
   L-Lysine [extracellular space] <-> L-Lysine [periplasm]
   Genes: WP_014320777.1 or WP_014322383.1

34. Methanol transport via diffusion (extracellular to periplasm)
   Methanol [extracellular space] <-> Methanol [periplasm]
   Genes: WP_014320777.1 or WP_014322383.1

35. L-methionine transport via diffusion (extracellular to periplasm)
   L-Methionine [extracellular space] <-> L-Methionine [periplasm]

36. Magnesium (Mg+2) transport via diffusion (extracellular to periplasm)
   Magnesium [extracellular space] <-> Magnesium [periplasm]
   Genes: WP_014320777.1 or WP_014322383.1

37. Manganese (Mn+2) transport via diffusion (extracellular to periplasm)
   Mn2+ [extracellular space] <-> Mn2+ [periplasm]
   Genes: WP_014320777.1 or WP_014322383.1

38. Methanesulfonate transport via diffusion (extracellular to periplasm)
   Methanesulfonate [extracellular space] <-> Methanesulfonate [periplasm]
   Genes: WP_014320777.1 or WP_014322383.1 or WP_081475911.1

39. Sodium transport via diffusion (extracellular to periplasm)
   Sodium [extracellular space] <-> Sodium [periplasm]
   Genes: WP_014320777.1 or WP_014322383.1

40. Ammonia transport via diffusion (extracellular to periplasm)
   Ammonium [extracellular space] <-> Ammonium [periplasm]
   Genes: WP_014320777.1 or WP_014322383.1 (can also be spontaneous)

41. Nickel transport via diffusion (extracellular to periplasm)
   Nickel [extracellular space] <-> Nickel [periplasm]
   Genes: WP_014320777.1 or WP_014322383.1

42. Nitrite transport via diffusion (extracellular to periplasm)
   Nitrite [extracellular space] <-> Nitrite [periplasm]
   Genes: WP_014320777.1 or WP_014322383.1

43. Nitrate transport via diffusion (extracellular to periplasm)
   Nitrate [extracellular space] <-> Nitrate [periplasm]
   Genes: WP_014320777.1 or WP_014322383.1

44. Octanoate transport via diffusion (extracellular to periplasm)
   Octanoate (n-C8:0) [extracellular space] <-> Octanoate (n-C8:0) [periplasm]

45. Phosphate transport via diffusion (extracellular to periplasm)
   Phosphate [extracellular space] <-> Phosphate [periplasm]
   Genes: WP_014320777.1 or WP_014322383.1

46. Pantothenate transport via diffusion (extracellular to periplasm)
   (R)-Pantothenate [extracellular space] <-> (R)-Pantothenate [periplasm]

47. Propionate transport via diffusion
   Propionate (n-C3:0) [extracellular space] <-> Propionate (n-C3:0) [periplasm]
   Genes: WP_014320777.1 or WP_014322383.1

48. L-proline transport via diffusion (extracellular to periplasm)
   L-Proline [extracellular space] <-> L-Proline [periplasm]

49. Putrescine transport via diffusion (extracellular to periplasm)
   Putrescine [extracellular space] <-> Putrescine [periplasm]

50. Pyruvate transport via diffusion (extracellular to periplasm)
   Pyruvate [extracellular space] <-> Pyruvate [periplasm]
   Genes: WP_014320777.1 or WP_014322383.1

51. Ribose transport via diffusion (extracellular to periplasm)
   D-Ribose [extracellular space] <-> D-Ribose [periplasm]

52. Sulfite transport via diffusion (extracellular to periplasm)
   Sulfite [extracellular space] <-> Sulfite [periplasm]
   Genes: WP_014320777.1 or WP_014322383.1

53. Sulfate transport via diffusion (extracellular to periplasm)
   Sulfate [extracellular space] <-> Sulfate [periplasm]
   Genes: WP_014320777.1 or WP_014322383.1

54. Tartrate transport via diffusion (extracellular to periplasm)
   L-tartrate [extracellular space] <-> L-tartrate [periplasm]

55. Thiosulfate transport via diffusion (extracellular to periplasm)
   Thiosulfate [extracellular space] <-> Thiosulfate [periplasm]
   Genes: WP_014320777.1 or WP_014322383.1

56. L-valine transport via diffusion (extracellular to periplasm)
   L-Valine [extracellular space] <-> L-Valine [periplasm]
   Genes: WP_014320777.1 or WP_014322383.1

57. Zinc (Zn+2) transport via diffusion (extracellular to periplasm)
   Zinc [extracellular space] <-> Zinc [periplasm]
   Genes: WP_014320777.1 or WP_014322383.1